Acetyl-CoA biosynthesis in Streptomyces regalis

Class: Metabolic intermediate biosynthesis. Proteins placed by automatic annotation (unreviewed entries).

Sub-pathway: acetyl-CoA from acetate
Step 1 of 2: acetate kinase (EC 2.7.2.1). Genes: ackA (ADL12_47125, A0A101J653)
  acetate + ATP = acetyl phosphate + ADP [RHEA:11352]
Step 2 of 2: phosphate acetyltransferase (EC 2.3.1.8). Genes: ADL12_47120 (A0A101J632)
  acetyl-CoA + phosphate = acetyl phosphate + CoA [RHEA:19521]
